L-valine biosynthesis in Thiorhodococcus minor

Class: Amino-acid biosynthesis. Proteins placed by automatic annotation (unreviewed entries).

Sub-pathway: L-valine from pyruvate
Step 1 of 4: acetolactate synthase (EC 2.2.1.6). Genes: G3446_03950 (A0A6M0JU22), ilvN (G3446_03955, A0A6M0JVW7), ilvB (G3446_11265, A0A6M0JY98)
  2 pyruvate + H(+) = (2S)-2-acetolactate + CO2 [RHEA:25249]
Step 2 of 4: ketol-acid reductoisomerase (NADP(+)) (EC 1.1.1.86); ketol-acid reductoisomerase [NAD(P)(+)] (EC 1.1.1.383). Genes: ilvC (G3446_03960, A0A6M0JU70)
  (2R)-2,3-dihydroxy-3-methylbutanoate + NADP(+) = (2S)-2-acetolactate + NADPH + H(+) [RHEA:22068]
  (2R,3R)-2,3-dihydroxy-3-methylpentanoate + NADP(+) = (S)-2-ethyl-2-hydroxy-3-oxobutanoate + NADPH + H(+) [RHEA:13493]
Step 3 of 4: dihydroxy-acid dehydratase (EC 4.2.1.9). Genes: ilvD (G3446_16985, A0A6M0K3Q8)
  (2R,3R)-2,3-dihydroxy-3-methylpentanoate = (S)-3-methyl-2-oxopentanoate + H2O [RHEA:27694]
  (2R)-2,3-dihydroxy-3-methylbutanoate = 3-methyl-2-oxobutanoate + H2O [RHEA:24809]
Step 4 of 4: branched-chain-amino-acid transaminase (EC 2.6.1.42). Genes: ilvE (G3446_13395, A0A6M0K0Q3)
  L-isoleucine + 2-oxoglutarate = (S)-3-methyl-2-oxopentanoate + L-glutamate [RHEA:24801]
  L-valine + 2-oxoglutarate = 3-methyl-2-oxobutanoate + L-glutamate [RHEA:24813]
  L-leucine + 2-oxoglutarate = 4-methyl-2-oxopentanoate + L-glutamate [RHEA:18321]
Step 4 of 4: branched-chain-amino-acid transaminase (EC 2.6.1.42). Genes: ilvE (G3446_10075, A0A6M0JZX4)
  L-valine + 2-oxoglutarate = 3-methyl-2-oxobutanoate + L-glutamate [RHEA:24813]
  L-isoleucine + 2-oxoglutarate = (S)-3-methyl-2-oxopentanoate + L-glutamate [RHEA:24801]
  L-leucine + 2-oxoglutarate = 4-methyl-2-oxopentanoate + L-glutamate [RHEA:18321]
